# Protein modification > glycosylation > N-linked glycosylation > complex N-glycan maturation > class-II glucosidase II heterodimer > subunit beta

Organism: Brassica rapa
Source: MapMan bin assignment (PLAZA 5.0)

Genes assigned to this bin (2):
- BraA03t10657Z
- BraA10t43467Z

Identifier: 18.1.1.6.2.2
Parent bin: Protein modification > glycosylation > N-linked glycosylation > complex N-glycan maturation > class-II glucosidase II heterodimer
